Cell cycle organisation > mitosis and meiosis > meiotic recombination > meiotic crossover > class I interference-sensitive crossover pathway > DNA helicase (RCK/MER3)
Hordeum vulgare, MapMan bin assignment (PLAZA 5.0)

Identifier: 13.3.5.5.1.1
Parent bin: Cell cycle organisation > mitosis and meiosis > meiotic recombination > meiotic crossover > class I interference-sensitive crossover pathway

Genes assigned to this bin (1):
- Horvu_MOREX_4H01G267800
